Carbon fixation pathways in prokaryotes - Spiroplasma gladiatoris
KEGG pathway sgq00720
Organism: Spiroplasma gladiatoris (Prokaryotes > Bacteria > Mycoplasmatota > Spiroplasma)
Genes are placed on KEGG's reference pathway by orthology. The organism may not use every step.
Only part of this genome's gene assignments is listed here.
Class: Metabolism > Energy metabolism

Carbon fixation is an important pathway for autotrophs living in various environments. Plants and cyanobacteria fix CO2 as organic compounds using solar energy mainly by the reductive pentose phosphate cycle (also called Calvin cycle, Calvin-Benson cycle, or Calvin-Benson-Bassham cycle). There are, at least, five additional carbon fixation pathways known to exist in autotrophic bacteria and archaea, which differ in reducing compounds, energy source, and oxygen sensitivity of enzymes. (i) The reductive citric acid cycle (Arnon-Buchanan cycle) is found in microaerophiles and anaerobes, such as green sulfur bacteria. In one complete turn of this cycle, four molecules of CO2 are fixed by the enzymes that are sensitive to oxygen, resulting in the production of one molecule of oxaloacetate, which is itself an intermediate of the cycle. (ii) The reductive acetyl-CoA pathway (Wood-Ljungdahl pathway) is found in strictly anaerobic bacteria and archaea (Proteobacteria, Planctomycetes, Spirochaetes, and Euryarchaeota), some of which are methane-forming. A bifunctional enzyme, carbon monoxide dehydrogenase/acetyl-CoA synthase, catalyzes the reactions from CO2 to CO and from CO2 to a methyl group, and then to generate acetyl-CoA. (iii) The 3-hydroxypropionate bicycle is found in some green non-sulphur bacteria of the family Chloroflexaceae. In one complete turn of this bicycle, three molecules of bicarbonate are converted into one molecule of pyruvate. In addition, this bicycle provides the secondary benefit of useful intermediates for biosynthesis: acetyl-CoA, glyoxylate, and succinyl-CoA. (iv) The hydroxypropionate-hydroxybutyrate cycle is found in aerobic Crenarchaeota, Acidianus, Metallosphaera, and Sulfolobales. Some of the intermediates and the carboxylation reactions are the same as in the 3-hydroxypropionate bicycle. One complete turn of this cycle generates two molecules of acetyl-CoA, one of which is reutilized in the the cycle and the other is removed for cell material biosynthesis. (v) The dicarboxylate-hydroxybutyrate cycle was named after its intermediates: succinate (a kind of dicarboxylate) and hydroxybutyrate. This cycle has been found only in Ignicoccus hospitals, a strictly anaerobic hyperthermophilic archaea. Recent genome study suggests that this cycle may exist in Desulfurococcales (to which Ignicoccus belongs) and Thermoproteales (a taxon close to the origin of archaea). The first half of the cycle, from acetyl-CoA to succinate-CoA, corresponds to the reductive citric acid cycle and the latter half of the cycle, from succinate-CoA to two molecules of acetyl-CoA, corresponds to the hydroxypropionate-hydroxybutyrate cycle.

Phosphate acetyltransferase-acetate kinase pathway, acetyl-CoA => acetate (module M00579, complete in this genome)
(1) Acetyl-CoA <=> Acetyl phosphate. Acetyl-CoA + Orthophosphate <=> CoA + Acetyl phosphate (R00230, EC 2.3.1.8). Catalysed by phosphate acetyltransferase: pta (SGLAD_v1c08930).
(2) Acetyl phosphate <=> Acetate. ATP + Acetate <=> ADP + Acetyl phosphate (R00315, EC 2.7.2.1). Catalysed by acetate kinase: ackA (SGLAD_v1c08920).

Further reactions
Formate + Tetrahydrofolate => 10-Formyltetrahydrofolate. Tetrahydrofolate + Formate + ATP <=> ADP + Orthophosphate + 10-Formyltetrahydrofolate (R00943, EC 6.3.4.3). Catalysed by formate--tetrahydrofolate ligase: fhs (SGLAD_v1c01820).
10-Formyltetrahydrofolate => 5,10-Methenyltetrahydrofolate. 5,10-Methenyltetrahydrofolate + H2O <=> 10-Formyltetrahydrofolate + H+ (R01655, EC 3.5.4.9). Catalysed by methylenetetrahydrofolate dehydrogenase (NADP+) / methenyltetrahydrofolate cyclohydrolase: folD (SGLAD_v1c01810).
5,10-Methenyltetrahydrofolate => 5,10-Methylenetetrahydrofolate. 5,10-Methylenetetrahydrofolate + NADP+ <=> 5,10-Methenyltetrahydrofolate + NADPH (R01220, EC 1.5.1.5). Catalysed by methylenetetrahydrofolate dehydrogenase (NADP+) / methenyltetrahydrofolate cyclohydrolase: folD.

Modules complete in this genome
Phosphate acetyltransferase-acetate kinase pathway, acetyl-CoA => acetate (M00579)
